# Vesicle trafficking > post-Golgi trafficking > vesicle tethering > Golgin-mediated tethering > golgin (CASP)

Organism: Eucalyptus grandis
Source: MapMan bin assignment (PLAZA 5.0)

Genes assigned to this bin (1):
- LOC104421537 (protein CASP)

Identifier: 22.3.4.10.2
Parent bin: Vesicle trafficking > post-Golgi trafficking > vesicle tethering > Golgin-mediated tethering
